# Chlorocyclohexane and chlorobenzene degradation - Acinetobacter defluvii
KEGG pathway adv00361
Organism: Acinetobacter defluvii (Prokaryotes > Bacteria > other Gammaproteobacteria > Acinetobacter)
Projected from a reference pathway through KEGG orthologs, so not all of it need apply to this organism.
Class: Metabolism > Xenobiotics biodegradation and metabolism

## Benzene degradation, benzene => catechol (module M00548, complete in this genome)
1. Benzene => Phenol. Benzene + Oxygen + NADH + H+ <=> Phenol + NAD+ + H2O (R10042, EC 1.14.13.244). Catalysed by phenol/toluene 2-monooxygenase (NADH) P3/A3: DJ533_01825, DJ533_11005; phenol/toluene 2-monooxygenase (NADH) P1/A1: DJ533_01835, DJ533_10995; phenol/toluene 2-monooxygenase (NADH) P2/A2: DJ533_01830, DJ533_11000; phenol/toluene 2-monooxygenase (NADH) P4/A4: DJ533_01820, DJ533_11010; phenol/toluene 2-monooxygenase (NADH) P5/A5: DJ533_01815, DJ533_11015; phenol/toluene 2-monooxygenase (NADH) P0/A0: DJ533_01840, DJ533_10990.
2. Phenol => Catechol. Phenol + Oxygen + NADH + H+ <=> Catechol + NAD+ + H2O (R10043, EC 1.14.13.244). Catalysed by phenol/toluene 2-monooxygenase (NADH) P3/A3: DJ533_01825, DJ533_11005; phenol/toluene 2-monooxygenase (NADH) P1/A1: DJ533_01835, DJ533_10995; phenol/toluene 2-monooxygenase (NADH) P2/A2: DJ533_01830, DJ533_11000; phenol/toluene 2-monooxygenase (NADH) P4/A4: DJ533_01820, DJ533_11010; phenol/toluene 2-monooxygenase (NADH) P5/A5: DJ533_01815, DJ533_11015; phenol/toluene 2-monooxygenase (NADH) P0/A0: DJ533_01840, DJ533_10990.

## Further reactions
- 4-Chlorocatechol => 3-Chloro-cis,cis-muconate. 4-Chlorocatechol + Oxygen <=> 3-Chloro-cis,cis-muconate (R04258, EC 1.13.11.1). Catalysed by catechol 1,2-dioxygenase: catA (DJ533_02035), catA (DJ533_09570).
- 3-Chloro-cis,cis-muconate => Protoanemonin. 3-Chloro-cis,cis-muconate <=> Protoanemonin + Hydrochloric acid + CO2 (R05390, EC 5.5.1.1). Catalysed by muconate cycloisomerase: DJ533_11830.
- 4-Chlorocatechol => 5-Chloro-2-hydroxymuconic semialdehyde. 4-Chlorocatechol + Oxygen <=> 5-Chloro-2-hydroxymuconic semialdehyde (R05406, EC 1.13.11.2). Catalysed by catechol 2,3-dioxygenase: DJ533_01805.
- Tetrachlorocatechol => Tetrachloro-cis,cis-muconate. Tetrachlorocatechol + Oxygen <=> Tetrachloro-cis,cis-muconate (R09134, EC 1.13.11.1). Catalysed by catechol 1,2-dioxygenase: catA.

## Compounds on the reference map, across all species
CO2; Succinate; Catechol; Phenol; Glycolate; Hydroquinone; 2-Hydroxymuconate semialdehyde; Benzene; 4-Chlorophenol; 2-Maleylacetate; 4-Chlorocatechol; Pentachlorophenol; 2,4-Dichlorophenol; Benzene-1,2,4-triol; 3,5-Dichlorocatechol; Tetrachlorohydroquinone; 2-Chloro-cis,cis-muconate; 3-Chloro-cis,cis-muconate; 2,4-Dichlorophenoxyacetate; 2,4-Dichloro-cis,cis-muconate; cis-1,2-Dihydrobenzene-1,2-diol; cis-4-Carboxymethylenebut-2-en-4-olide; 2-Chloro-2,5-dihydro-5-oxofuran-2-acetate; cis-2-Chloro-4-carboxymethylenebut-2-en-1,4-olide; trans-2-Chloro-4-carboxymethylenebut-2-en-1,4-olide; 3-Chlorocatechol; 6-Chlorobenzene-1,2,4-triol; 2-Chloromaleylacetate; 1,2,4-Trichlorobenzene; gamma-Pentachlorocyclohexene; 1,3,4,6-Tetrachloro-1,4-cyclohexadiene; 2,4,5-Trichloro-2,5-cyclohexadiene-1-ol; 2,5-Dichloro-2,5-cyclohexadiene-1,4-diol; 2,5-Dichlorohydroquinone; Chlorohydroquinone; 2,5-Dichlorophenol; cis,cis-4-Hydroxymuconic semialdehyde; Chloroacetic acid; beta-1,2,3,4,5,6-Hexachlorocyclohexane; delta-3,4,5,6-Tetrachlorocyclohexene; Chlorobenzene; Lindane; 4-Chlorophenoxyacetate; 5-Chloro-2-hydroxymuconic semialdehyde; Protoanemonin; cis-Acetylacrylate; 1,4-Dichlorobenzene; 3,6-Dichloro-cis-1,2-dihydroxycyclohexa-3,5-diene; 3,6-Dichlorocatechol; 2,5-Dichloro-cis,cis-muconate; 2,6-Dichlorophenol; 2,6-Dichlorohydroquinone; 2,4,6-Trichlorophenol; 2,3,6-Trichlorohydroquinone; 2,4,5-Trichlorophenoxyacetic acid; 2,4,5-Trichlorophenol; 5-Chloro-1,2,4-trihydroxybenzene; 2-Hydroxy-1,4-benzoquinone; 5,6-Dichloro-1,3-cyclohexadiene; 3,4,6-Trichlorocatechol; 3,4,6-Trichloro-cis-1,2-dihydroxycyclohexa-3,5-diene; 2,3,5-Trichloro-cis,cis-muconate; 2,5-Dichloro-carboxymethylenebut-2-en-4-olide; 2,5-Dichloro-4-oxohex-2-enedioate; 2-Chloro-3-oxoadipate; 3-Chloro-cis-1,2-dihydroxycyclohexa-3,5-diene; trans-4-Carboxymethylenebut-2-en-4-olide; 2,4-Dichloroaniline; 4-Chloroaniline; beta-2,3,4,5,6-Pentachlorocyclohexanol; beta-2,3,5,6-Tetrachloro-1,4-cyclohexanediol; 3-Chloro-2-hydroxymuconic semialdehyde; 1,2,3,4-Tetrachlorobenzene; cis-Chlorobenzene dihydrodiol; Tetrachlorocatechol; Tetrachloro-cis,cis-muconate; 2,3,5-Trichlorodienelactone; 2,3,5-Trichloromaleylacetate; 2,4-Dichloro-3-oxoadipate; Chloranil; 2,6-Dichloro-p-benzoquinone; 2,5-Dichloro-p-benzoquinone; 5-Chloro-2-hydroxy-p-benzoquinone

## Modules complete in this genome
- Benzene degradation, benzene => catechol (M00548)

## Related pathways
- Citrate cycle (TCA cycle); Benzoate degradation; Glyoxylate and dicarboxylate metabolism
